D-glycero-D-manno-heptose 7-phosphate biosynthesis in Moritella marina ATCC 15381

Class: Carbohydrate biosynthesis. Proteins placed by automatic annotation (unreviewed entries).

Sub-pathway: D-glycero-alpha-D-manno-heptose 7-phosphate and D-glycero-beta-D-manno-heptose 7-phosphate from sedoheptulose 7-phosphate
Step 1 of 1: D-sedoheptulose-7-phosphate isomerase (EC 5.3.1.28). Genes: lpcA (FR932_14105, A0A5J6WL71)
  2 D-sedoheptulose 7-phosphate = D-glycero-alpha-D-manno-heptose 7-phosphate + D-glycero-beta-D-manno-heptose 7-phosphate [RHEA:27489]
